Disease: Progressive Myoclonus Epilepsy 12
Species: Mus musculus
Database: Rat Genome Database disease ontology annotations
Description: An autosomal recessive neurologic disorder characterized by onset of tonic-clonic seizures and/or myoclonus in the second decade of life. Caused by homozygous mutation in the SLC7A6OS gene on chromosome 16q22. (OMIM)
Identifier: DOID:9003808
Synonyms: EPM12; progressive myoclonic epilepsy 12
Parent terms: is a progressive myoclonus epilepsy
Evidence codes: ISO sequence orthology

Genes annotated directly (1):
- Slc7a6os (solute carrier family 7, member 6 opposite strand): ISO from OMIM; ISO from ClinVar PMID:25741868
